A KEGG organism pathway
Organism: Alkalilimnicola ehrlichii (Prokaryotes > Bacteria > other Gammaproteobacteria > Alkalilimnicola)
Derived from the reference map by orthology, which does not show that the pathway is active here.

## Reaction sequence 1
Step 1: Acetyl-[acyl-carrier protein] + Malonyl-[acyl-carrier protein] => Acetoacetyl-[acp]. Acetyl-[acyl-carrier protein] + Malonyl-[acyl-carrier protein] <=> Acetoacetyl-[acp] + CO2 + Acyl-carrier protein (R04355, EC 2.3.1.179, 2.3.1.41). Catalysed by 3-oxoacyl-[acyl-carrier-protein] synthase I: Mlg_1373; 3-oxoacyl-[acyl-carrier-protein] synthase II: Mlg_1419.
Step 2: Acetoacetyl-[acp] <=> (3R)-3-Hydroxybutanoyl-[acyl-carrier protein]. (3R)-3-Hydroxybutanoyl-[acyl-carrier protein] + NADP+ <=> Acetoacetyl-[acp] + NADPH + H+ (R04533, EC 1.1.1.100). Catalysed by 3-oxoacyl-[acyl-carrier protein] reductase: Mlg_1421.
Step 3: (3R)-3-Hydroxybutanoyl-[acyl-carrier protein] <=> But-2-enoyl-[acyl-carrier protein]. (3R)-3-Hydroxybutanoyl-[acyl-carrier protein] <=> But-2-enoyl-[acyl-carrier protein] + H2O (R04428, EC 4.2.1.59). Catalysed by 3-hydroxyacyl-[acyl-carrier protein] dehydratase / trans-2-decenoyl-[acyl-carrier protein] isomerase: Mlg_1374; 3-hydroxyacyl-[acyl-carrier-protein] dehydratase: Mlg_1853.
Step 4: But-2-enoyl-[acyl-carrier protein] <=> Butyryl-[acp]. Butyryl-[acp] + NAD+ <=> But-2-enoyl-[acyl-carrier protein] + NADH + H+ (R04429, EC 1.3.1.9). Catalysed by enoyl-[acyl-carrier protein] reductase I: Mlg_2379, Mlg_2277. Alternatively: Butyryl-[acp] + NADP+ <=> But-2-enoyl-[acyl-carrier protein] + NADPH + H+ (R04430, EC 1.3.1.10). Catalysed by enoyl-[acyl-carrier protein] reductase I: Mlg_2379, Mlg_2277.
Step 5: Butyryl-[acp] + Malonyl-[acyl-carrier protein] => 3-Oxohexanoyl-[acp]. Butyryl-[acp] + Malonyl-[acyl-carrier protein] <=> 3-Oxohexanoyl-[acp] + CO2 + Acyl-carrier protein (R04952, EC 2.3.1.179, 2.3.1.41). Catalysed by 3-oxoacyl-[acyl-carrier-protein] synthase I: Mlg_1373; 3-oxoacyl-[acyl-carrier-protein] synthase II: Mlg_1419.
Step 6: 3-Oxohexanoyl-[acp] <=> (3R)-3-Hydroxyhexanoyl-[acyl-carrier protein]. (3R)-3-Hydroxyhexanoyl-[acyl-carrier protein] + NADP+ <=> 3-Oxohexanoyl-[acp] + NADPH + H+ (R04953, EC 1.1.1.100). Catalysed by 3-oxoacyl-[acyl-carrier protein] reductase: Mlg_1421.
Step 7: (3R)-3-Hydroxyhexanoyl-[acyl-carrier protein] <=> trans-Hex-2-enoyl-[acp]. (3R)-3-Hydroxyhexanoyl-[acyl-carrier protein] <=> trans-Hex-2-enoyl-[acp] + H2O (R04954, EC 4.2.1.59). Catalysed by 3-hydroxyacyl-[acyl-carrier protein] dehydratase / trans-2-decenoyl-[acyl-carrier protein] isomerase: Mlg_1374; 3-hydroxyacyl-[acyl-carrier-protein] dehydratase: Mlg_1853.
Step 8: trans-Hex-2-enoyl-[acp] <=> Hexanoyl-[acp]. Hexanoyl-[acp] + NAD+ <=> trans-Hex-2-enoyl-[acp] + NADH + H+ (R04955, EC 1.3.1.9). Catalysed by enoyl-[acyl-carrier protein] reductase I: Mlg_2379, Mlg_2277. Alternatively: Hexanoyl-[acp] + NADP+ <=> trans-Hex-2-enoyl-[acp] + NADPH + H+ (R04956, EC 1.3.1.10). Catalysed by enoyl-[acyl-carrier protein] reductase I: Mlg_2379, Mlg_2277.
Step 9: Hexanoyl-[acp] + Malonyl-[acyl-carrier protein] => 3-Oxooctanoyl-[acp]. Hexanoyl-[acp] + Malonyl-[acyl-carrier protein] <=> 3-Oxooctanoyl-[acp] + CO2 + Acyl-carrier protein (R04957, EC 2.3.1.179, 2.3.1.41). Catalysed by 3-oxoacyl-[acyl-carrier-protein] synthase I: Mlg_1373; 3-oxoacyl-[acyl-carrier-protein] synthase II: Mlg_1419.
Step 10: 3-Oxooctanoyl-[acp] <=> (3R)-3-Hydroxyoctanoyl-[acyl-carrier protein]. (3R)-3-Hydroxyoctanoyl-[acyl-carrier protein] + NADP+ <=> 3-Oxooctanoyl-[acp] + NADPH + H+ (R04536, EC 1.1.1.100). Catalysed by 3-oxoacyl-[acyl-carrier protein] reductase: Mlg_1421.
Step 11: (3R)-3-Hydroxyoctanoyl-[acyl-carrier protein] <=> trans-Oct-2-enoyl-[acp]. (3R)-3-Hydroxyoctanoyl-[acyl-carrier protein] <=> trans-Oct-2-enoyl-[acp] + H2O (R04537, EC 4.2.1.59). Catalysed by 3-hydroxyacyl-[acyl-carrier protein] dehydratase / trans-2-decenoyl-[acyl-carrier protein] isomerase: Mlg_1374; 3-hydroxyacyl-[acyl-carrier-protein] dehydratase: Mlg_1853.
Step 12: trans-Oct-2-enoyl-[acp] <=> Octanoyl-[acp]. Octanoyl-[acp] + NAD+ <=> trans-Oct-2-enoyl-[acp] + NADH + H+ (R04958, EC 1.3.1.9). Catalysed by enoyl-[acyl-carrier protein] reductase I: Mlg_2379, Mlg_2277. Alternatively: Octanoyl-[acp] + NADP+ <=> trans-Oct-2-enoyl-[acp] + NADPH + H+ (R04959, EC 1.3.1.10). Catalysed by enoyl-[acyl-carrier protein] reductase I: Mlg_2379, Mlg_2277.
Step 13: Octanoyl-[acp] + Malonyl-[acyl-carrier protein] => 3-Oxodecanoyl-[acp]. Octanoyl-[acp] + Malonyl-[acyl-carrier protein] <=> 3-Oxodecanoyl-[acp] + CO2 + Acyl-carrier protein (R04960, EC 2.3.1.179, 2.3.1.41). Catalysed by 3-oxoacyl-[acyl-carrier-protein] synthase I: Mlg_1373; 3-oxoacyl-[acyl-carrier-protein] synthase II: Mlg_1419.
Step 14: 3-Oxodecanoyl-[acp] <=> (3R)-3-Hydroxydecanoyl-[acyl-carrier protein]. (3R)-3-Hydroxydecanoyl-[acyl-carrier protein] + NADP+ <=> 3-Oxodecanoyl-[acp] + NADPH (R04534, EC 1.1.1.100). Catalysed by 3-oxoacyl-[acyl-carrier protein] reductase: Mlg_1421.
Step 15: (3R)-3-Hydroxydecanoyl-[acyl-carrier protein] <=> trans-Dec-2-enoyl-[acp]. (3R)-3-Hydroxydecanoyl-[acyl-carrier protein] <=> trans-Dec-2-enoyl-[acp] + H2O (R04535, EC 4.2.1.59). Catalysed by 3-hydroxyacyl-[acyl-carrier protein] dehydratase / trans-2-decenoyl-[acyl-carrier protein] isomerase: Mlg_1374; 3-hydroxyacyl-[acyl-carrier-protein] dehydratase: Mlg_1853.
Step 16: trans-Dec-2-enoyl-[acp] <=> Decanoyl-[acp]. Decanoyl-[acp] + NAD+ <=> trans-Dec-2-enoyl-[acp] + NADH + H+ (R04961, EC 1.3.1.9). Catalysed by enoyl-[acyl-carrier protein] reductase I: Mlg_2379, Mlg_2277. Alternatively: Decanoyl-[acp] + NADP+ <=> trans-Dec-2-enoyl-[acp] + NADPH + H+ (R04962, EC 1.3.1.10). Catalysed by enoyl-[acyl-carrier protein] reductase I: Mlg_2379, Mlg_2277.
Step 17: Decanoyl-[acp] + Malonyl-[acyl-carrier protein] => 3-Oxododecanoyl-[acp]. Decanoyl-[acp] + Malonyl-[acyl-carrier protein] <=> 3-Oxododecanoyl-[acp] + CO2 + Acyl-carrier protein (R04963, EC 2.3.1.179, 2.3.1.41). Catalysed by 3-oxoacyl-[acyl-carrier-protein] synthase I: Mlg_1373; 3-oxoacyl-[acyl-carrier-protein] synthase II: Mlg_1419.
Step 18: 3-Oxododecanoyl-[acp] <=> (3R)-3-Hydroxydodecanoyl-[acyl-carrier protein]. (3R)-3-Hydroxydodecanoyl-[acyl-carrier protein] + NADP+ <=> 3-Oxododecanoyl-[acp] + NADPH + H+ (R04964, EC 1.1.1.100). Catalysed by 3-oxoacyl-[acyl-carrier protein] reductase: Mlg_1421.
Step 19: (3R)-3-Hydroxydodecanoyl-[acyl-carrier protein] <=> trans-Dodec-2-enoyl-[acp]. (3R)-3-Hydroxydodecanoyl-[acyl-carrier protein] <=> trans-Dodec-2-enoyl-[acp] + H2O (R04965, EC 4.2.1.59). Catalysed by 3-hydroxyacyl-[acyl-carrier protein] dehydratase / trans-2-decenoyl-[acyl-carrier protein] isomerase: Mlg_1374; 3-hydroxyacyl-[acyl-carrier-protein] dehydratase: Mlg_1853.
Step 20: trans-Dodec-2-enoyl-[acp] <=> Dodecanoyl-[acyl-carrier protein]. Dodecanoyl-[acyl-carrier protein] + NAD+ <=> trans-Dodec-2-enoyl-[acp] + NADH + H+ (R04724, EC 1.3.1.9). Catalysed by enoyl-[acyl-carrier protein] reductase I: Mlg_2379, Mlg_2277. Alternatively: Dodecanoyl-[acyl-carrier protein] + NADP+ <=> trans-Dodec-2-enoyl-[acp] + NADPH + H+ (R04725, EC 1.3.1.10). Catalysed by enoyl-[acyl-carrier protein] reductase I: Mlg_2379, Mlg_2277.
Step 21: Dodecanoyl-[acyl-carrier protein] + Malonyl-[acyl-carrier protein] => 3-Oxotetradecanoyl-[acp]. Dodecanoyl-[acyl-carrier protein] + Malonyl-[acyl-carrier protein] <=> 3-Oxotetradecanoyl-[acp] + CO2 + Acyl-carrier protein (R04726, EC 2.3.1.179, 2.3.1.41). Catalysed by 3-oxoacyl-[acyl-carrier-protein] synthase I: Mlg_1373; 3-oxoacyl-[acyl-carrier-protein] synthase II: Mlg_1419.
Step 22: 3-Oxotetradecanoyl-[acp] <=> (3R)-3-Hydroxytetradecanoyl-[acyl-carrier protein]. (3R)-3-Hydroxytetradecanoyl-[acyl-carrier protein] + NADP+ <=> 3-Oxotetradecanoyl-[acp] + NADPH + H+ (R04566, EC 1.1.1.100). Catalysed by 3-oxoacyl-[acyl-carrier protein] reductase: Mlg_1421.
Step 23: (3R)-3-Hydroxytetradecanoyl-[acyl-carrier protein] <=> trans-Tetradec-2-enoyl-[acp]. (3R)-3-Hydroxytetradecanoyl-[acyl-carrier protein] <=> trans-Tetradec-2-enoyl-[acp] + H2O (R04568, EC 4.2.1.59). Catalysed by 3-hydroxyacyl-[acyl-carrier protein] dehydratase / trans-2-decenoyl-[acyl-carrier protein] isomerase: Mlg_1374; 3-hydroxyacyl-[acyl-carrier-protein] dehydratase: Mlg_1853.
Step 24: trans-Tetradec-2-enoyl-[acp] <=> Tetradecanoyl-[acp]. Tetradecanoyl-[acp] + NAD+ <=> trans-Tetradec-2-enoyl-[acp] + NADH + H+ (R04966, EC 1.3.1.9). Catalysed by enoyl-[acyl-carrier protein] reductase I: Mlg_2379, Mlg_2277. Alternatively: Tetradecanoyl-[acp] + NADP+ <=> trans-Tetradec-2-enoyl-[acp] + NADPH + H+ (R04967, EC 1.3.1.10). Catalysed by enoyl-[acyl-carrier protein] reductase I: Mlg_2379, Mlg_2277.
Step 25: Tetradecanoyl-[acp] + Malonyl-[acyl-carrier protein] => 3-Oxohexadecanoyl-[acp]. Tetradecanoyl-[acp] + Malonyl-[acyl-carrier protein] <=> 3-Oxohexadecanoyl-[acp] + CO2 + Acyl-carrier protein (R04968, EC 2.3.1.179, 2.3.1.41). Catalysed by 3-oxoacyl-[acyl-carrier-protein] synthase I: Mlg_1373; 3-oxoacyl-[acyl-carrier-protein] synthase II: Mlg_1419.
Step 26: 3-Oxohexadecanoyl-[acp] <=> (3R)-3-Hydroxypalmitoyl-[acyl-carrier protein]. (3R)-3-Hydroxypalmitoyl-[acyl-carrier protein] + NADP+ <=> 3-Oxohexadecanoyl-[acp] + NADPH + H+ (R04543, EC 1.1.1.100). Catalysed by 3-oxoacyl-[acyl-carrier protein] reductase: Mlg_1421.
Step 27: (3R)-3-Hydroxypalmitoyl-[acyl-carrier protein] <=> trans-Hexadec-2-enoyl-[acp]. (3R)-3-Hydroxypalmitoyl-[acyl-carrier protein] <=> trans-Hexadec-2-enoyl-[acp] + H2O (R04544, EC 4.2.1.59). Catalysed by 3-hydroxyacyl-[acyl-carrier protein] dehydratase / trans-2-decenoyl-[acyl-carrier protein] isomerase: Mlg_1374; 3-hydroxyacyl-[acyl-carrier-protein] dehydratase: Mlg_1853.
Step 28: trans-Hexadec-2-enoyl-[acp] <=> Hexadecanoyl-[acp]. Hexadecanoyl-[acp] + NAD+ <=> trans-Hexadec-2-enoyl-[acp] + NADH + H+ (R04969, EC 1.3.1.9). Catalysed by enoyl-[acyl-carrier protein] reductase I: Mlg_2379, Mlg_2277. Alternatively: Hexadecanoyl-[acp] + NADP+ <=> trans-Hexadec-2-enoyl-[acp] + NADPH + H+ (R04970, EC 1.3.1.10). Catalysed by enoyl-[acyl-carrier protein] reductase I: Mlg_2379, Mlg_2277.

## Reaction sequence 2 (genes listed for only part of it)
Step 1: Acetyl-CoA <=> Malonyl-CoA. ATP + Acetyl-CoA + HCO3- <=> ADP + Orthophosphate + Malonyl-CoA (R00742, EC 6.4.1.2). Catalysed by acetyl-CoA carboxylase, biotin carboxylase subunit: Mlg_0026; acetyl-CoA carboxylase carboxyl transferase subunit alpha: Mlg_1843; acetyl-CoA carboxylase carboxyl transferase subunit beta: Mlg_1238; acetyl-CoA carboxylase biotin carboxyl carrier protein: Mlg_0025.
Step 2: Malonyl-CoA => Malonyl-[acyl-carrier protein]. Malonyl-CoA + Acyl-carrier protein <=> CoA + Malonyl-[acyl-carrier protein] (R01626, EC 2.3.1.39). Catalysed by [acyl-carrier-protein] S-malonyltransferase: Mlg_1422.
Step 3: From the substrate of step 1: Acetyl-CoA => Acetyl-[acyl-carrier protein]. Reaction R01624. No gene is listed for this step.
Step 4: Acetyl-[acyl-carrier protein] + Malonyl-[acyl-carrier protein] => Acetoacetyl-[acp]. Reaction R04355 (Mlg_1373, Mlg_1419), as in step 1 of reaction sequence 1.
  Alternative to steps 3-4: Acetyl-CoA + Malonyl-[acyl-carrier protein] => Acetoacetyl-[acp]. Acetyl-CoA + Malonyl-[acyl-carrier protein] <=> Acetoacetyl-[acp] + CoA + CO2 (R10707, EC 2.3.1.180). Catalysed by 3-oxoacyl-[acyl-carrier-protein] synthase III: Mlg_1423.

## Further reactions
  Hexadecanoic acid => Palmitoyl-CoA. ATP + Hexadecanoic acid + CoA <=> AMP + Palmitoyl-CoA + Diphosphate (R01280, EC 6.2.1.3). Catalysed by long-chain-fatty-acid---CoA ligase: Mlg_2127, Mlg_1601, Mlg_2490.
  Acyl-[acyl-carrier protein] + Malonyl-[acyl-carrier protein] => 3-Oxoacyl-[acyl-carrier protein]. Acyl-[acyl-carrier protein] + Malonyl-[acyl-carrier protein] <=> 3-Oxoacyl-[acyl-carrier protein] + CO2 + Acyl-carrier protein (R02768, EC 2.3.1.179, 2.3.1.41). Catalysed by 3-oxoacyl-[acyl-carrier-protein] synthase I: Mlg_1373; 3-oxoacyl-[acyl-carrier-protein] synthase II: Mlg_1419.
  3-Oxoacyl-[acyl-carrier protein] <=> (3R)-3-Hydroxyacyl-[acyl-carrier protein]. (3R)-3-Hydroxyacyl-[acyl-carrier protein] + NADP+ <=> 3-Oxoacyl-[acyl-carrier protein] + NADPH + H+ (R02767, EC 1.1.1.100). Catalysed by 3-oxoacyl-[acyl-carrier protein] reductase: Mlg_1421.
  (3R)-3-Hydroxyacyl-[acyl-carrier protein] <=> trans-2,3-Dehydroacyl-[acyl-carrier protein]. (3R)-3-Hydroxyacyl-[acyl-carrier protein] <=> trans-2,3-Dehydroacyl-[acyl-carrier protein] + H2O (R10208, EC 4.2.1.59). Catalysed by 3-hydroxyacyl-[acyl-carrier protein] dehydratase / trans-2-decenoyl-[acyl-carrier protein] isomerase: Mlg_1374; 3-hydroxyacyl-[acyl-carrier-protein] dehydratase: Mlg_1853.
  trans-2,3-Dehydroacyl-[acyl-carrier protein] <=> Acyl-[acyl-carrier protein]. Acyl-[acyl-carrier protein] + NAD+ <=> trans-2,3-Dehydroacyl-[acyl-carrier protein] + NADH + H+ (R01403, EC 1.3.1.9). Catalysed by enoyl-[acyl-carrier protein] reductase I: Mlg_2379, Mlg_2277.
  trans-2,3-Dehydroacyl-[acyl-carrier protein] <=> Acyl-[acyl-carrier protein]. Acyl-[acyl-carrier protein] + NADP+ <=> trans-2,3-Dehydroacyl-[acyl-carrier protein] + NADPH + H+ (R01404, EC 1.3.1.10). Catalysed by enoyl-[acyl-carrier protein] reductase I: Mlg_2379, Mlg_2277.
  Hexadecanoyl-[acp] + Malonyl-[acyl-carrier protein] => 3-Oxostearoyl-[acp]. Hexadecanoyl-[acp] + Malonyl-[acyl-carrier protein] <=> 3-Oxostearoyl-[acp] + Acyl-carrier protein + CO2 (R07762, EC 2.3.1.179, 2.3.1.41). Catalysed by 3-oxoacyl-[acyl-carrier-protein] synthase I: Mlg_1373; 3-oxoacyl-[acyl-carrier-protein] synthase II: Mlg_1419.
  3-Oxostearoyl-[acp] <=> (3R)-3-Hydroxyoctadecanoyl-[acyl-carrier protein]. 3-Oxostearoyl-[acp] + NADPH + H+ <=> (3R)-3-Hydroxyoctadecanoyl-[acyl-carrier protein] + NADP+ (R07763, EC 1.1.1.100). Catalysed by 3-oxoacyl-[acyl-carrier protein] reductase: Mlg_1421.
  (3R)-3-Hydroxyoctadecanoyl-[acyl-carrier protein] <=> (2E)-Octadecenoyl-[acp]. (3R)-3-Hydroxyoctadecanoyl-[acyl-carrier protein] <=> (2E)-Octadecenoyl-[acp] + H2O (R07764, EC 2.3.1.-, 4.2.1.-). Catalysed by 3-hydroxyacyl-[acyl-carrier-protein] dehydratase: Mlg_1853.
  (2E)-Octadecenoyl-[acp] <=> Octadecanoyl-[acyl-carrier protein]. (2E)-Octadecenoyl-[acp] + NADH + H+ <=> Octadecanoyl-[acyl-carrier protein] + NAD+ (R07765, EC 1.3.1.9). Catalysed by enoyl-[acyl-carrier protein] reductase I: Mlg_2379, Mlg_2277.
  trans-Dec-2-enoyl-[acp] <=> cis-Dec-3-enoyl-[acp] (R07639, EC 5.3.3.14). Catalysed by 3-hydroxyacyl-[acyl-carrier protein] dehydratase / trans-2-decenoyl-[acyl-carrier protein] isomerase: Mlg_1374.
  Long-chain fatty acid => Long-chain acyl-CoA. ATP + Long-chain fatty acid + CoA <=> AMP + Diphosphate + Long-chain acyl-CoA (R00390, EC 6.2.1.3). Catalysed by long-chain-fatty-acid---CoA ligase: Mlg_2127, Mlg_1601, Mlg_2490.

## Other genes on the map
  Mlg_1420: acyl carrier protein [K02078]
  Mlg_0133: conserved hypothetical protein [K02078]
  Mlg_2594: phosphopantetheine-binding protein [K02078]
  Mlg_1036: phosphopantetheine-binding protein [K02078]

The pathway described above: Fatty acid biosynthesis - Alkalilimnicola ehrlichii
KEGG pathway aeh00061
Class: Metabolism > Lipid metabolism

## Modules complete in this genome
  beta-Oxidation, acyl-CoA synthesis (M00086)
  Fatty acid biosynthesis, initiation (M00082)
  Fatty acid biosynthesis, elongation (M00083)
